# Porphyrin metabolism - Caldicellulosiruptor changbaiensis
KEGG pathway ccha00860
Organism: Caldicellulosiruptor changbaiensis (Prokaryotes > Bacteria > other Bacillota > Caldicellulosiruptor)
Projected from a reference pathway through KEGG orthologs, so not all of it need apply to this organism.
Class: Metabolism > Metabolism of cofactors and vitamins

[Heme biosynthesis, plants and bacteria, glutamate => heme (module M00121, partly present)]
(1) L-Glutamate => L-Glutamyl-tRNA(Glu). tRNA(Glu) + L-Glutamate + ATP <=> L-Glutamyl-tRNA(Glu) + Diphosphate + AMP (R05578, EC 6.1.1.17). Catalysed by glutamyl-tRNA synthetase: ELD05_05230.
(2) L-Glutamyl-tRNA(Glu) => (S)-4-Amino-5-oxopentanoate. L-Glutamyl-tRNA(Glu) + NADPH + H+ <=> (S)-4-Amino-5-oxopentanoate + tRNA(Glu) + NADP+ (R04109, EC 1.2.1.70). Catalysed by glutamyl-tRNA reductase: ELD05_08095.
(3) (S)-4-Amino-5-oxopentanoate => 5-Aminolevulinate. 5-Aminolevulinate <=> (S)-4-Amino-5-oxopentanoate (R02272, EC 5.4.3.8). Catalysed by glutamate-1-semialdehyde 2,1-aminomutase: hemL (ELD05_08070).
(4) 5-Aminolevulinate => Porphobilinogen. 2 5-Aminolevulinate <=> Porphobilinogen + 2 H2O (R00036, EC 4.2.1.24). Catalysed by porphobilinogen synthase: hemB (ELD05_08075).
(5) Porphobilinogen => Hydroxymethylbilane. 4 Porphobilinogen + H2O <=> Hydroxymethylbilane + 4 Ammonia (R00084, EC 2.5.1.61). Catalysed by hydroxymethylbilane synthase: ELD05_08085.
(6) Hydroxymethylbilane => Uroporphyrinogen III. Hydroxymethylbilane <=> Uroporphyrinogen III + H2O (R03165, EC 4.2.1.75). Catalysed by uroporphyrinogen III methyltransferase / synthase: cobA (ELD05_08080).
(7) Uroporphyrinogen III => Coproporphyrinogen III. Uroporphyrinogen III <=> Coproporphyrinogen III + 4 CO2 (R03197, EC 4.1.1.37). Catalysed by uroporphyrinogen decarboxylase: ELD05_04180.
(8) Coproporphyrinogen III => Protoporphyrinogen IX. Reaction R03220 or R06895. No gene is listed for this step.
(9) Protoporphyrinogen IX => Protoporphyrin. Reaction R03222 or R09489 or R12605. No gene is listed for this step.
(10) Protoporphyrin => Heme. Reaction R00310. No gene is listed for this step.

[Siroheme biosynthesis, glutamyl-tRNA => siroheme (module M00846, partly present)]
(1) L-Glutamyl-tRNA(Glu) => (S)-4-Amino-5-oxopentanoate. Reaction R04109 (ELD05_08095), as in step 2 of module M00121.
(2) (S)-4-Amino-5-oxopentanoate => 5-Aminolevulinate. Reaction R02272 (hemL), as in step 3 of module M00121.
(3) 5-Aminolevulinate => Porphobilinogen. Reaction R00036 (hemB), as in step 4 of module M00121.
(4) Porphobilinogen => Hydroxymethylbilane. Reaction R00084 (ELD05_08085), as in step 5 of module M00121.
(5) Hydroxymethylbilane => Uroporphyrinogen III. Reaction R03165 (cobA), as in step 6 of module M00121.
(6) Uroporphyrinogen III => Precorrin 2. 2 S-Adenosyl-L-methionine + Uroporphyrinogen III <=> 2 S-Adenosyl-L-homocysteine + Precorrin 2 (R03194, EC 2.1.1.107). Catalysed by uroporphyrinogen III methyltransferase / synthase: cobA.
(7) Precorrin 2 => Sirohydrochlorin. Precorrin 2 + NAD+ <=> Sirohydrochlorin + NADH + H+ (R03947, EC 1.3.1.76). Catalysed by precorrin-2 dehydrogenase: ELD05_08090.
(8) Sirohydrochlorin => Siroheme. Reaction R02864. No gene is listed for this step.

[Further reactions]
* Uroporphyrinogen I => Coproporphyrinogen I. Uroporphyrinogen I <=> Coproporphyrinogen I + 4 CO2 (R04972, EC 4.1.1.37). Catalysed by uroporphyrinogen decarboxylase: ELD05_04180.
* Fe2+ => Fe3+. Oxygen + 4 Fe2+ + 4 H+ <=> 4 Fe3+ + 2 H2O (R00078, EC 1.16.3.1). Catalysed by bacterioferritin: ELD05_04640.
* Bilirubin beta-diglucuronide => D-Urobilinogen. Bilirubin beta-diglucuronide + 2 H2O + 3 Reduced acceptor <=> D-Urobilinogen + 2 D-Glucuronate + 3 Acceptor (R04979, EC 3.2.1.31). Catalysed by beta-glucuronidase: ELD05_03735.
